# Solute transport > primary active transport > ABC superfamily > ABC2 family

Organism: Sequoiadendron giganteum
Source: MapMan bin assignment (PLAZA 5.0)

Solute transport > primary active transport > ABC superfamily > ABC2 family > subfamily ABCA transporter (4):
SEGI_05329, SEGI_05801, SEGI_09837, SEGI_11874

Solute transport > primary active transport > ABC superfamily > ABC2 family > subfamily ABCG transporter (75):
SEGI_17056, SEGI_05622, SEGI_05658, SEGI_18878, SEGI_22416, SEGI_14576, SEGI_41359, SEGI_34211, SEGI_29974, SEGI_20778, SEGI_41185, SEGI_03596, SEGI_12607, SEGI_03560, SEGI_02089, SEGI_11219, SEGI_35245, SEGI_19381, SEGI_32738, SEGI_30801, SEGI_34392, SEGI_38941, SEGI_36713, SEGI_39282, SEGI_19608,
SEGI_39183, SEGI_32156, SEGI_14328, SEGI_29738, SEGI_14229, SEGI_35758, SEGI_08007, SEGI_22997, SEGI_16070, SEGI_20774, SEGI_27518, SEGI_30581, SEGI_38844, SEGI_33749, SEGI_17572, SEGI_27907, SEGI_37698, SEGI_18817, SEGI_17771, SEGI_33008, SEGI_03685, SEGI_00988, SEGI_17546, SEGI_08155, SEGI_12362,
SEGI_18209, SEGI_40764, SEGI_22862, SEGI_29856, SEGI_13874, SEGI_32734, SEGI_13869, SEGI_24394, SEGI_07960, SEGI_26298, SEGI_27072, SEGI_19428, SEGI_39862, SEGI_01033, SEGI_10523, SEGI_21250, SEGI_35399, SEGI_36359, SEGI_15288, SEGI_14727, SEGI_20554, SEGI_09381, SEGI_26325, SEGI_37287, SEGI_32944

Identifier: 24.1.3.2
Parent bin: Solute transport > primary active transport > ABC superfamily
Child terms with annotated genes: Solute transport > primary active transport > ABC superfamily > ABC2 family > subfamily ABCA transporter (4); Solute transport > primary active transport > ABC superfamily > ABC2 family > subfamily ABCG transporter (75)
